One subsystem of Gut microbiome atlas model msp_0476, a genome-scale metabolic model of Muribaculaceae bacterium sp5 (metagenomic species pangenome msp_0476): 10 reactions.
The model file names no subsystems; reactions are grouped by the subsystem or pathway that their identifiers have in BiGG, VMH, KEGG or MetaCyc, so a group may be only a fragment of its pathway.

- FADH2 + (2E)-Hexadecenoyl-CoA -> FAD + Palmitoyl-CoA in the cytosol. Palmitoyl-CoA:oxygen 2-oxidoreductase (EC 1.3.3.6, 1.3.99.3, 1.3.99.13, 1.3.99.-), no gene assigned.
- (S)-3-Hydroxybutyryl-CoA <-> H2O + Crotonyl-CoA in the cytosol. (S)-3-Hydroxybutanoyl-CoA hydro-lyase (EC 4.2.1.17), no gene assigned.
- Crotonyl-CoA + FADH2 -> FAD + Butyryl-CoA in the cytosol. Butanoyl-CoA:oxygen 2-oxidoreductase (EC 1.3.3.6, 1.3.99.2, 1.3.99.3, 1.3.99.-), no gene assigned.
- FADH2 + (2E)-Octenoyl-CoA -> FAD + Octanoyl-CoA in the cytosol. Octanoyl-CoA:oxygen 2-oxidoreductase (EC 1.3.3.6, 1.3.99.3, 1.3.99.13, 1.3.99.-), no gene assigned.
- FADH2 + (2E)-Dodecenoyl-CoA -> FAD + Lauroyl-CoA in the cytosol. Lauroyl-CoA:(acceptor) 2,3-oxidoreductase (EC 1.3.3.6, 1.3.99.3, 1.3.99.13, 1.3.99.-), no gene assigned.
- FADH2 + (2E)-Tetradecenoyl-CoA -> FAD + Myristoyl-CoA in the cytosol. Tetradecanoyl-CoA:(acceptor) 2,3-oxidoreductase (EC 1.3.3.6, 1.3.99.3, 1.3.99.13, 1.3.99.-), no gene assigned.
- FADH2 + (2E)-Hexenoyl-CoA -> FAD + Hexanoyl-CoA in the cytosol. Hexanoyl-CoA:(acceptor) 2,3-oxidoreductase (EC 1.3.3.6, 1.3.99.2, 1.3.99.3, 1.3.99.13, 1.3.99.-), no gene assigned.
- FADH2 + (2E)-Decenoyl-CoA -> FAD + Decanoyl-CoA in the cytosol. Decanoyl-CoA:(acceptor) 2,3-oxidoreductase (EC 1.3.3.6, 1.3.99.3, 1.3.99.13, 1.3.99.-), no gene assigned.
- NADH + H+ + RCHO -> NAD + 1-Alcohol in the cytosol. primary_alcohol:NAD+ oxidoreductase (EC 1.1.1.1, 1.1.1.71), no gene assigned.
- NAD + Reduced rubredoxin <-> NADH + H+ + Oxidized rubredoxin in the cytosol. Rubredoxin:NAD+ oxidoreductase (EC 1.18.1.1, 1.18.1.4), no gene assigned.

Subsystem: Fatty Acid Degradation